Organism: Leptospira weilii str. UI 13098. Proteins placed by automatic annotation (unreviewed entries).

Sub-pathway: phenylpyruvate from prephenate
Step 1 of 1: prephenate dehydratase (EC 4.2.1.51); chorismate mutase (EC 5.4.99.5). Genes: LEP1GSC108_2090 (M6Q5T1)
  prephenate + H(+) = 3-phenylpyruvate + CO2 + H2O [RHEA:21648]
  chorismate = prephenate [RHEA:13897]

Pathway: L-phenylalanine biosynthesis (amino-acid biosynthesis) in Leptospira weilii str. UI 13098.
